flavonoid biosynthesis in Hypericibacter adhaerens
Subsystem of Hypericibacter-adhaerens (paromita98/RECONSTRUCTION-OF-GENOME-SCALE-METABOLIC-MODEL), a genome-scale metabolic model of Hypericibacter adhaerens. It holds 26 reactions and 6 genes.

- ATP + CoA + 4-Coumarate -> PPi + H+ + AMP + 4-Coumaroyl-CoA in the cytosol. 4-Coumarate:CoA ligase (AMP-forming) (EC 6.2.1.12), encoded by NZ_CP042582_1_5336365_5334329.
- 3 H+ + 3 Malonyl-CoA + 4-Coumaroyl-CoA -> 3 CO2 + 4 CoA + Isosalipurpol in the cytosol. Malonyl-CoA:4-Coumaroyl-CoA malonyltransferase(cyclizing) (EC 2.3.1.74, 2.3.1.120), encoded by NZ_CP042582_1_2409595_2408567.
- Isosalipurpol -> Naringenin in the cytosol. flavanone lyase (decyclizing) (EC 5.5.1.6), no gene assigned.
- O2 + 2-Oxoglutarate + Naringenin -> CO2 + Succinate + Aromadendrin in the cytosol. flavanone,2-oxoglutarate:oxygen oxidoreductase (3-hydroxylating) (EC 1.14.11.9), no gene assigned.
- 4 H+ + NADPH + 3 Malonyl-CoA + 4-Coumaroyl-CoA -> H2O + 3 CO2 + NADP + 4 CoA + Isoliquiritigenin in the cytosol. malonyl-CoA:4-coumaroyl-CoA malonyltransferase (cyclizing, reducing) (EC 2.3.1.74, 2.3.1.120), encoded by NZ_CP042582_1_2409595_2408567.
- Isoliquiritigenin -> Liquiritigenin in the cytosol. flavanone lyase (decyclizing) (EC 5.5.1.6), no gene assigned.
- O2 + 2-Oxoglutarate + Liquiritigenin -> CO2 + Succinate + Garbanzol in the cytosol. flavanone,2-oxoglutarate:oxygen oxidoreductase (3-hydroxylating) (EC 1.14.11.9), no gene assigned.
- ATP + CoA + Caffeate -> PPi + H+ + AMP + Caffeoyl-CoA in the cytosol. Caffeate:CoA ligase (AMP-forming) (EC 6.2.1.12), encoded by NZ_CP042582_1_5336365_5334329.
- 3 H+ + 3 Malonyl-CoA + Caffeoyl-CoA -> 3 CO2 + 4 CoA + Eriodictyol chalcone in the cytosol. malonyl-CoA:caffeoyl-CoA malonyltransferase (cyclizing) (EC 2.3.1.74, 2.3.1.120), encoded by NZ_CP042582_1_2409595_2408567.
- ATP + CoA + Ferulate -> PPi + H+ + AMP + Feruloyl-CoA in the cytosol. Ferulate:CoA ligase (AMP-forming) (EC 6.2.1.34), encoded by NZ_CP042582_1_1697096_1695576 or NZ_CP042582_1_2028288_2026864 or NZ_CP042582_1_4995537_4996955 or NZ_CP042582_1_5336365_5334329 or NZ_CP042582_1_5761591_5760182.
- 3 H+ + 3 Malonyl-CoA + Feruloyl-CoA -> 3 CO2 + 4 CoA + Homoeriodictyol chalcone in the cytosol. malonyl-CoA:feruloyl-CoA malonyltransferase (cyclizing) (EC 2.3.1.74, 2.3.1.120), encoded by NZ_CP042582_1_2409595_2408567.
- ATP + CoA + Sinapate -> PPi + H+ + AMP + Sinapoyl-CoA in the cytosol. Sinapate:CoA ligase (AMP-forming) (EC 6.2.1.12), encoded by NZ_CP042582_1_5336365_5334329.
- ATP + CoA + (E)-Cinnamate -> PPi + H+ + AMP + Cinnamoyl-CoA in the cytosol. trans-Cinnamate:CoA ligase (AMP-forming) (EC 6.2.1.12), encoded by NZ_CP042582_1_5336365_5334329.
- 3 H+ + 3 Malonyl-CoA + Cinnamoyl-CoA -> 3 CO2 + 4 CoA + Pinocembrin chalcone in the cytosol. malonyl-CoA:cinnamoyl-CoA malonyltransferase (cyclizing) (EC 2.3.1.74, 2.3.1.120), encoded by NZ_CP042582_1_2409595_2408567.
- Pinocembrin chalcone -> Pinocembrin in the cytosol. flavanone lyase (decyclizing) (EC 5.5.1.6), no gene assigned.
- O2 + 2-Oxoglutarate + Pinocembrin -> CO2 + Succinate + Pinobanksin in the cytosol. flavanone,2-oxoglutarate:oxygen oxidoreductase (3-hydroxylating) (EC 1.14.11.9), no gene assigned.
- 2'-Hydroxychalcone -> Flavanone in the cytosol. Flavanone lyase (decyclizing) (EC 5.5.1.6), no gene assigned.
- O2 + 2-Oxoglutarate + Flavanone -> CO2 + Succinate + Dihydroflavonol in the cytosol. flavanone,2-oxoglutarate:oxygen oxidoreductase (3-hydroxylating) (EC 1.14.11.9), no gene assigned.
- O2 + 2-Oxoglutarate + Eriodictyol -> CO2 + Succinate + Taxifolin in the cytosol. flavanone,2-oxoglutarate:oxygen oxidoreductase (3-hydroxylating) (EC 1.14.11.9), no gene assigned.
- Taxifolin <-> Alphitonin-c0 in the cytosol. Taxofolin isomerase (EC 5.5.1.6), no gene assigned.
- O2 + 2-Oxoglutarate + Dihydrotricetin -> CO2 + Succinate + Ampelopsin in the cytosol. flavanone,2-oxoglutarate:oxygen oxidoreductase (3-hydroxylating) (EC 1.14.11.9), no gene assigned.
- ATP + CoA + 5-Hydroxyferulate -> PPi + AMP + 5-Hydroxyferuloyl-CoA in the cytosol. 4-coumarate:CoA ligase (AMP-forming) (EC 6.2.1.12), encoded by NZ_CP042582_1_5336365_5334329.
- Butein -> Butin in the cytosol. flavanone lyase (decyclizing) (EC 5.5.1.6), no gene assigned.
- O2 + 2-Oxoglutarate + Butin -> CO2 + Succinate + Fustin in the cytosol. flavanone,2-oxoglutarate:oxygen oxidoreductase (3-hydroxylating) (EC 1.14.11.9), no gene assigned.
- 2'-Hydroxychalcone -> (2S)-Flavanone in the cytosol. Flavanone lyase (decyclizing) (EC 5.5.1.6), no gene assigned.
- O2 + 2-Oxoglutarate + (2S)-Flavanone -> CO2 + Succinate + Dihydroflavonol in the cytosol. flavanone,2-oxoglutarate:oxygen oxidoreductase (3-hydroxylating) (EC 1.14.11.9), no gene assigned.